Retinol metabolism - Lingula anatina
KEGG pathway lak00830
Organism: Lingula anatina (Eukaryotes > Animals > other Protostomes > Brachiopoda)
Genes are placed on KEGG's reference pathway by orthology. The organism may not use every step.
Class: Metabolism > Metabolism of cofactors and vitamins

Reactions
* Retinal => Retinoate. Retinal + NAD+ + H2O <=> Retinoate + NADH + H+ (R02123, EC 1.2.1.36). Catalysed by retinal dehydrogenase: LOC106156728 (106156728), 106156729, LOC106156733 (106156733), 106166480.
* Retinoate => all-trans-Retinoyl-beta-glucuronide. Retinoate + UDP-glucuronate <=> all-trans-Retinoyl-beta-glucuronide + UDP (R02902, EC 2.4.1.17). Catalysed by glucuronosyltransferase: 106150670, 106150700, 106150989, 106150998, 106151201, 106151781, 106151782, 106151783, 106151791, 106151896, 106152404, 106152836, 106153141, 106154024, 106154227, 106156813, 106157944, 106157961, 106160315, 106161020, 106162969, 106166871, 106166874, 106167392, 106169928, 106169930, 106169941, 106169943, 106171944, 106173502, 106173547, 106175218, 106175391, 106175799, 106175800, 106175801, 106175802, 106175807, 106175808, 106175810, 106176168, 106176169, 106179726, 106179741, 112042580.
* 11-cis-Retinol => 11-cis-Retinyl palmitate. Palmitoyl-CoA + 11-cis-Retinol <=> CoA + 11-cis-Retinyl palmitate (R08381, EC 2.3.1.76). Catalysed by diacylglycerol O-acyltransferase 1: 106165236.
* 11-cis-Retinal <=> 11-cis-Retinol. 11-cis-Retinol + NADP+ <=> 11-cis-Retinal + NADPH + H+ (R08380, EC 1.1.1.-). Catalysed by retinol dehydrogenase 11: 106181051.
* 9-cis-Retinal => 9-cis-Retinoic acid. 9-cis-Retinal + NAD+ + H2O <=> 9-cis-Retinoic acid + NADH + H+ (R08385, EC 1.2.1.36). Catalysed by retinal dehydrogenase: LOC106156728, 106156729, LOC106156733, 106166480.
* 9-cis-Retinol <=> 9-cis-Retinal. 9-cis-Retinol + NADP+ <=> 9-cis-Retinal + NADPH + H+ (R08383, EC 1.1.1.-). Catalysed by dehydrogenase/reductase SDR family member 4: 106178920; retinol dehydrogenase 11: 106181051; retinol dehydrogenase 12: 106162294, 106170304, 106171422, 106175349.
* Retinol <=> Retinal. Retinol + NAD+ <=> Retinal + NADH + H+ (R02124, EC 1.1.1.1, 1.1.1.105). Catalysed by S-(hydroxymethyl)glutathione dehydrogenase / alcohol dehydrogenase: 106174241, 106181674; alcohol dehydrogenase, propanol-preferring: 106150370, 106151961, 106151962, 106155546, 106163699, 106171614, 106171625, 106176799; all-trans-retinol dehydrogenase (NAD+): 106152058, 106152060, 106156307.
* Retinol => Retinyl ester. Acyl-CoA + Retinol <=> CoA + Retinyl ester (R02366, EC 2.3.1.76). Catalysed by diacylglycerol O-acyltransferase 1: 106165236.
* Retinyl ester => Retinol. Retinyl palmitate + H2O <=> Retinol + Hexadecanoic acid (R02368, EC 3.1.1.-). Catalysed by patatin-like phospholipase domain-containing protein 4: 106155804, LOC106158453 (106158453).
* Retinol <=> Retinyl palmitate. Palmitoyl-CoA + Retinol <=> CoA + Retinyl palmitate (R02367, EC 2.3.1.76). Catalysed by diacylglycerol O-acyltransferase 1: 106165236.
* Retinol => all-trans-13,14-Dihydroretinol. all-trans-13,14-Dihydroretinol + Acceptor <=> Retinol + Reduced acceptor (R07163, EC 1.3.99.23). Catalysed by all-trans-retinol 13,14-reductase: 106169298, 106174680, 106174688.
* Retinol <=> Retinal. Retinol + NADP+ <=> Retinal + NADPH + H+ (R08379, EC 1.1.1.300). Catalysed by short-chain dehydrogenase/reductase 3: 106156832, 106164481; dehydrogenase/reductase SDR family member 4: 106178920; retinol dehydrogenase 11: 106181051; retinol dehydrogenase 12: 106162294, 106170304, 106171422, 106175349.
